Organism: Huiozyma naganishii CBS 8797. Proteins placed by automatic annotation (unreviewed entries).

Other members. Genes: KNAG0A05140 (KNAG_0A05140, J7S3T8)

Pathway: L-lysine degradation via saccharopine pathway (amino-acid degradation) in Huiozyma naganishii CBS 8797.
